MapMan bin: Protein translocation > peroxisome > PEX19 insertion system > chaperone component PEX19
Species: Oropetium thomaeum
Database: MapMan bin assignment (PLAZA 5.0)
Identifier: 23.4.2.1
Parent bin: Protein translocation > peroxisome > PEX19 insertion system

Genes assigned to this bin (1):
- Ot_Chr1_g21233
